Organism: Marchantia polymorpha
Source: MapMan bin assignment (PLAZA 5.0)

Genes assigned to this bin (1):
- Mapoly0094s0071

MapMan bin: Cellular respiration > oxidative phosphorylation > cytochrome c oxidase complex > accessory assembly components > component SURF1
Identifier: 2.4.5.2.8
Parent bin: Cellular respiration > oxidative phosphorylation > cytochrome c oxidase complex > accessory assembly components
